Amino sugar and nucleotide sugar metabolism in Methanoculleus bourgensis MS2
Subsystem of KBase model GCF_000304355.2, a genome-scale metabolic model of Methanoculleus bourgensis MS2. It holds 8 reactions and 9 genes.
The model file names no subsystems; reactions are grouped by the subsystem or pathway that their identifiers have in BiGG, VMH, KEGG or MetaCyc, so a group may be only a fragment of its pathway.

1. Acetyl-CoA:D-glucosamine-1-phosphate N-acetyltransferase, EC 2.3.1.157
   Acetyl-CoA + D-Glucosamine1-phosphate => CoA + H+ + N-Acetyl-D-glucosamine1-phosphate  (cytosol)
   Genes: glmU
   KEGG R05332

2. UTP:N-acetyl-alpha-D-glucosamine-1-phosphate uridylyltransferase, EC 2.7.7.23
   UTP + N-Acetyl-D-glucosamine1-phosphate <=> PPi + UDP-N-acetylglucosamine  (cytosol)
   Genes: glmU
   KEGG R00416

3. UDP-N-acetyl-D-glucosamine 2-epimerase, EC 3.2.1.183, 5.1.3.14
   H2O + UDP-N-acetylglucosamine => UDP + N-Acetyl-D-mannosamine  (cytosol)
   Genes: wecB and wecB and wecB and wecB and BN140_RS08950
   KEGG R00414

4. UDP-N-acetyl-D-glucosamine 4-epimerase, EC 5.1.3.2, 5.1.3.7
   UDP-N-acetylglucosamine <=> UDP-N-acetyl-D-galactosamine  (cytosol)
   Genes: BN140_RS08990 and BN140_RS08965 and BN140_RS09060 and BN140_RS10390 and BN140_RS05565
   KEGG R00418

5. UDP-N-acetyl-D-glucosamine 2-epimerase, EC 5.1.3.14
   UDP-N-acetylglucosamine <=> UDP-N-acetyl-D-mannosamine  (cytosol)
   Genes: wecB and wecB and wecB and wecB and BN140_RS08950
   KEGG R00420

6. Phosphoenolpyruvate:UDP-N-acetyl-D-glucosamine 1-carboxyvinyl-transferase, EC 2.5.1.7
   UDP-N-acetylglucosamine + Phosphoenolpyruvate => Phosphate + UDP-N-acetylglucosamine enolpyruvate  (cytosol)
   KEGG R00660

7. UDP-N-acetylmuramate:NADP+ oxidoreductase, EC 1.1.1.158, 1.3.1.98
   NADPH + H+ + UDP-N-acetylglucosamine enolpyruvate => NADP + UDP-MurNAc  (cytosol)
   KEGG R03192

8. D-Glucosamine 1-phosphate 1,6-phosphomutase, EC 5.4.2.10
   D-Glucosamine1-phosphate <=> D-Glucosamine phosphate  (cytosol)
   Genes: glmM
   KEGG R02060

Genes: wecB, BN140_RS08950, BN140_RS08990, BN140_RS08965, BN140_RS09060, BN140_RS10390, BN140_RS05565, glmU, glmM